L-tryptophan biosynthesis in Rhodobacter maris

Class: Amino-acid biosynthesis. Proteins placed by automatic annotation (unreviewed entries).

Sub-pathway: L-tryptophan from chorismate
Step 1 of 5: anthranilate synthase (EC 4.1.3.27). Genes: trpE (SAMN05877831_11243, A0A285T0Q8)
  chorismate + L-glutamine = anthranilate + pyruvate + L-glutamate + H(+) [RHEA:21732]
Step 2 of 5: anthranilate phosphoribosyltransferase (EC 2.4.2.18). Genes: trpD (SAMN05877831_11246, A0A285T121)
  N-(5-phospho-beta-D-ribosyl)anthranilate + diphosphate = 5-phospho-alpha-D-ribose 1-diphosphate + anthranilate [RHEA:11768]
Step 3 of 5: phosphoribosylanthranilate isomerase (EC 5.3.1.24). Genes: trpF (SAMN05877831_10134, A0A285RJP1)
  N-(5-phospho-beta-D-ribosyl)anthranilate = 1-(2-carboxyphenylamino)-1-deoxy-D-ribulose 5-phosphate [RHEA:21540]
Step 4 of 5: indole-3-glycerol-phosphate synthase (EC 4.1.1.48). Genes: trpC (SAMN05877831_11247, A0A285T0S4)
  1-(2-carboxyphenylamino)-1-deoxy-D-ribulose 5-phosphate + H(+) = (1S,2R)-1-C-(indol-3-yl)glycerol 3-phosphate + CO2 + H2O [RHEA:23476]
Step 5 of 5: tryptophan synthase (EC 4.2.1.20). Genes: trpB (SAMN05877831_10132, A0A285RJV7), trpA (SAMN05877831_101131, A0A285RL59), trpB (SAMN05877831_102154, A0A285S348)
  (1S,2R)-1-C-(indol-3-yl)glycerol 3-phosphate + L-serine = D-glyceraldehyde 3-phosphate + L-tryptophan + H2O [RHEA:10532]
